# Protein modification > phosphorylation > protein serine/threonine phosphatase superfamily > PPP Fe-Zn-dependent phosphatase families > PP2A-class  phosphatase complexes

Organism: Cucumis sativus L.
Source: MapMan bin assignment (PLAZA 5.0)

Protein modification > phosphorylation > protein serine/threonine phosphatase superfamily > PPP Fe-Zn-dependent phosphatase families > PP2A-class  phosphatase complexes > scaffold component A (1):
- CsaV3_5G034150

Protein modification > phosphorylation > protein serine/threonine phosphatase superfamily > PPP Fe-Zn-dependent phosphatase families > PP2A-class  phosphatase complexes > regulatory component B (3):
CsaV3_1G001420, CsaV3_7G034890, CsaV3_3G043980

Protein modification > phosphorylation > protein serine/threonine phosphatase superfamily > PPP Fe-Zn-dependent phosphatase families > PP2A-class  phosphatase complexes > regulatory component B1 (6):
- CsaV3_2G002500
- CsaV3_2G016260
- CsaV3_2G025230
- CsaV3_2G031630
- CsaV3_6G001220
- CsaV3_6G040010

Protein modification > phosphorylation > protein serine/threonine phosphatase superfamily > PPP Fe-Zn-dependent phosphatase families > PP2A-class  phosphatase complexes > regulatory component B2 (3):
CsaV3_3G014300, CsaV3_2G009800, CsaV3_2G012690

Protein modification > phosphorylation > protein serine/threonine phosphatase superfamily > PPP Fe-Zn-dependent phosphatase families > PP2A-class  phosphatase complexes > catalytic component C (2):
- CsaV3_4G023390
- CsaV3_4G031180

Identifier: 18.4.25.1.2
Parent bin: Protein modification > phosphorylation > protein serine/threonine phosphatase superfamily > PPP Fe-Zn-dependent phosphatase families
Child terms with annotated genes: Protein modification > phosphorylation > protein serine/threonine phosphatase superfamily > PPP Fe-Zn-dependent phosphatase families > PP2A-class  phosphatase complexes > scaffold component A (1); Protein modification > phosphorylation > protein serine/threonine phosphatase superfamily > PPP Fe-Zn-dependent phosphatase families > PP2A-class  phosphatase complexes > regulatory component B (3); Protein modification > phosphorylation > protein serine/threonine phosphatase superfamily > PPP Fe-Zn-dependent phosphatase families > PP2A-class  phosphatase complexes > regulatory component B1 (6); Protein modification > phosphorylation > protein serine/threonine phosphatase superfamily > PPP Fe-Zn-dependent phosphatase families > PP2A-class  phosphatase complexes > regulatory component B2 (3); Protein modification > phosphorylation > protein serine/threonine phosphatase superfamily > PPP Fe-Zn-dependent phosphatase families > PP2A-class  phosphatase complexes > catalytic component C (2)
